Organism: Setaria viridis

Inferred computationally, by protein orthology, from the curated rice pathway; names of forms and residue numbers follow that pathway's proteins.

Steps (the source gives no order; links and order are inferred where one step's product is used by another):

(1) Arsenate import by PT4
Reaction: arsenate [extracellular region] -> arsenate [cytosol]
Catalyst: LOC117863106 [plasma membrane], arsenate ion transmembrane transporter activity
Where:
  arsenate = arsenic acid
Followed by: step 2

(2) Conversion of As(V) to As(III)
Reaction: arsenate + GSH -> GSSG + arsenite(3-)
Compartment: cytosol
Catalyst: As(V) reductase, arsenate reductase (glutaredoxin) activity (EC 1.20.4.1)
Where:
  GSH = glutathionate(1-)
  GSSG = glutathione disulfide(2-)
  As(V) reductase = any of LOC117850316, LOC117849275

(3) Arsenite import by aquaporins
Reaction: arsenite(3-) [extracellular region] -> arsenite(3-) [cytosol]
Catalyst: Aquaporins [plasma membrane], arsenite transmembrane transporter activity
Where:
  Aquaporins = any of LOC117841428, LOC117852746, LOC117838811, Homologues of NIP3;2, Homologues of PIP2;4, LOC117842431
  Homologues of NIP3;2 = any of LOC117861395, SEVIR_6G061300v2
  Homologues of PIP2;4 = any of LOC117842348, LOC117842370

(4) Arsenite import by NRAMP1
Reaction: arsenite(3-) [extracellular region] -> arsenite(3-) [cytosol]
Catalyst: LOC117845608 [plasma membrane], arsenite transmembrane transporter activity

(5) DMAA import
Reaction: DMAA [extracellular region] -> DMAA [cytosol]
Catalyst: LOC117857214 [plasma membrane], obsolete inorganic molecular entity transmembrane transporter activity
Where:
  DMAA = dimethylarsinic acid

(6) MMAA import
Reaction: MMAA [extracellular region] -> MMAA [cytosol]
Where:
  MMAA = methylarsonic acid

(7) Sequesteration of As(III)
Reaction: As(III)-PC [cytosol] -> As(III)-PC [plant-type vacuole]
Catalyst: LOC117862412 [plant-type vacuole membrane], ATPase-coupled arsenite transmembrane transporter activity (EC 7.3.2.7)
Where:
  As(III)-PC = complex of GSH, arsenite(3-)

Participating genes (14): LOC117838811, LOC117841428, LOC117842348, LOC117842370, LOC117842431, LOC117845608, LOC117849275, LOC117850316, LOC117852746, LOC117857214, LOC117861395, LOC117862412, LOC117863106, SEVIR_6G061300v2

Name of the pathway: Arsenic uptake and detoxification
Plant Reactome R-SVI-9618218; GO: arsenate ion transmembrane transport (GO:1901684)

Part of: Response to heavy metals